Pathway: Pentose phosphate pathway - Deinococcus gobiensis
KEGG pathway dgo00030
Organism: Deinococcus gobiensis (Prokaryotes > Bacteria > Deinococcota > Deinococcus)
Projected from a reference pathway through KEGG orthologs, so not all of it need apply to this organism.
Class: Metabolism > Carbohydrate metabolism

The pentose phosphate pathway is a process of glucose turnover that produces NADPH as reducing equivalents and pentoses as essential parts of nucleotides. There are two different phases in the pathway. One is irreversible oxidative phase in which glucose-6P is converted to ribulose-5P by oxidative decarboxylation, and NADPH is generated. The other is reversible non-oxidative phase in which phosphorylated sugars are interconverted to generate xylulose-5P, ribulose-5P, and ribose-5P. Phosphoribosyl pyrophosphate (PRPP) formed from ribose-5P is an activated compound used in the biosynthesis of histidine and purine/pyrimidine nucleotides. This pathway map also shows the Entner-Doudoroff pathway where 6-P-gluconate is dehydrated and then cleaved into pyruvate and glyceraldehyde-3P.

Pentose phosphate pathway, non-oxidative phase, fructose-6P => ribose-5P (module M00007, complete in this genome)
(1) D-Fructose 6-phosphate + D-Glyceraldehyde 3-phosphate <=> D-Erythrose 4-phosphate + D-Xylulose 5-phosphate (R01067, EC 2.2.1.1). Catalysed by transketolase: tkt (DGo_CA2943), tktB (DGo_PA0355), tktA (DGo_PA0356).
(2) D-Erythrose 4-phosphate + D-Fructose 6-phosphate <=> Sedoheptulose 7-phosphate + D-Glyceraldehyde 3-phosphate. Sedoheptulose 7-phosphate + D-Glyceraldehyde 3-phosphate <=> D-Erythrose 4-phosphate + D-Fructose 6-phosphate (R08575, EC 2.2.1.2). Catalysed by transaldolase: DGo_CA1565.
(3) Sedoheptulose 7-phosphate + D-Glyceraldehyde 3-phosphate <=> D-Ribose 5-phosphate + D-Xylulose 5-phosphate (R01641, EC 2.2.1.1). Catalysed by transketolase: tkt, tktB, tktA.
(4) D-Xylulose 5-phosphate <=> D-Ribulose 5-phosphate. D-Ribulose 5-phosphate <=> D-Xylulose 5-phosphate (R01529, EC 5.1.3.1). Catalysed by ribulose-phosphate 3-epimerase: DGo_CA1667.
(5) D-Ribulose 5-phosphate <=> D-Ribose 5-phosphate. D-Ribose 5-phosphate <=> D-Ribulose 5-phosphate (R01056, EC 5.3.1.6). Catalysed by ribose 5-phosphate isomerase A: rpiA (DGo_CA1365).

Pentose phosphate pathway (Pentose phosphate cycle) (module M00004, partly present)
(1) beta-D-Glucose 6-phosphate => D-Glucono-1,5-lactone 6-phosphate. beta-D-Glucose 6-phosphate + NADP+ <=> D-Glucono-1,5-lactone 6-phosphate + NADPH + H+ (R02736, EC 1.1.1.363, 1.1.1.49). Catalysed by glucose-6-phosphate 1-dehydrogenase: DGo_CA0458, zwf1 (DGo_PA0121). Alternatively: beta-D-Glucose 6-phosphate + NAD+ <=> D-Glucono-1,5-lactone 6-phosphate + NADH + H+ (R10907, EC 1.1.1.363). Catalysed by glucose-6-phosphate 1-dehydrogenase: DGo_CA0458, zwf1.
(2) D-Glucono-1,5-lactone 6-phosphate => 6-Phospho-D-gluconate. Reaction R02035. No gene is listed for this step.
(3) 6-Phospho-D-gluconate => D-Ribulose 5-phosphate. 6-Phospho-D-gluconate + NADP+ <=> D-Ribulose 5-phosphate + CO2 + NADPH + H+ (R01528, EC 1.1.1.44). Catalysed by 6-phosphogluconate dehydrogenase: gnd (DGo_CA0457), pgd (DGo_CA1777). Alternatively: 6-Phospho-D-gluconate + NAD+ <=> D-Ribulose 5-phosphate + CO2 + NADH + H+ (R10221, EC 1.1.1.343). Catalysed by 6-phosphogluconate dehydrogenase: gnd, pgd.
(4) D-Ribulose 5-phosphate <=> D-Xylulose 5-phosphate. Reaction R01529 (DGo_CA1667), as in step 4 of module M00007.
(5) From the product of step 3: D-Ribulose 5-phosphate <=> D-Ribose 5-phosphate. Reaction R01056 (rpiA), as in step 5 of module M00007.
(6) D-Ribose 5-phosphate + D-Xylulose 5-phosphate <=> Sedoheptulose 7-phosphate + D-Glyceraldehyde 3-phosphate. Reaction R01641 (tkt, tktB, tktA), as in step 3 of module M00007.
(7) Sedoheptulose 7-phosphate + D-Glyceraldehyde 3-phosphate <=> D-Erythrose 4-phosphate + D-Fructose 6-phosphate. Reaction R08575 (DGo_CA1565), as in step 2 of module M00007.
(8) D-Erythrose 4-phosphate + D-Xylulose 5-phosphate <=> D-Fructose 6-phosphate + D-Glyceraldehyde 3-phosphate. Reaction R01067 (tkt, tktB, tktA), as in step 1 of module M00007.
(9) D-Fructose 6-phosphate <=> alpha-D-Glucose 6-phosphate. alpha-D-Glucose 6-phosphate <=> D-Fructose 6-phosphate (R13199, EC 5.3.1.9). Catalysed by glucose-6-phosphate isomerase: pgi (DGo_CA2178).
(10) alpha-D-Glucose 6-phosphate <=> beta-D-Glucose 6-phosphate (R02739, EC 5.3.1.9). Catalysed by glucose-6-phosphate isomerase: pgi.

Formaldehyde assimilation, ribulose monophosphate pathway (module M00345, partly present)
(1) D-Ribulose 5-phosphate + Formaldehyde <=> D-arabino-Hex-3-ulose 6-phosphate. Reaction R05338. No gene is listed for this step.
(2) D-arabino-Hex-3-ulose 6-phosphate <=> D-Fructose 6-phosphate. Reaction R05339. No gene is listed for this step.
(3) D-Fructose 6-phosphate => D-Fructose 1,6-bisphosphate. ATP + D-Fructose 6-phosphate <=> ADP + D-Fructose 1,6-bisphosphate (R00756, EC 2.7.1.11). Catalysed by 6-phosphofructokinase 1: pfkA (DGo_CA0828).
(4) D-Fructose 1,6-bisphosphate <=> D-Glyceraldehyde 3-phosphate. D-Fructose 1,6-bisphosphate <=> Glycerone phosphate + D-Glyceraldehyde 3-phosphate (R01068, EC 4.1.2.13). Catalysed by fructose-bisphosphate aldolase, class II: fba (DGo_CA0429).

Further reactions
  D-Ribose 5-phosphate <=> 5-Phospho-alpha-D-ribose 1-diphosphate. ATP + D-Ribose 5-phosphate <=> AMP + 5-Phospho-alpha-D-ribose 1-diphosphate (R01049, EC 2.7.6.1). Catalysed by ribose-phosphate pyrophosphokinase: DGo_CA0463.
  D-Fructose 1,6-bisphosphate => D-Fructose 6-phosphate. D-Fructose 1,6-bisphosphate + H2O <=> D-Fructose 6-phosphate + Orthophosphate (R00762, EC 3.1.3.11). Catalysed by fructose-1,6-bisphosphatase II: glpX (DGo_CA2599).
  alpha-D-Glucose 6-phosphate <=> beta-D-Fructose 6-phosphate (R02740, EC 5.3.1.9). Catalysed by glucose-6-phosphate isomerase: pgi.
  D-Gluconic acid => 6-Phospho-D-gluconate. ATP + D-Gluconic acid <=> ADP + 6-Phospho-D-gluconate (R01737, EC 2.7.1.12). Catalysed by gluconokinase: gntK (DGo_CA1664).
  D-Gluconic acid => 2-Keto-D-gluconic acid. D-Gluconic acid + FAD <=> 2-Keto-D-gluconic acid + FADH2 (R01741, EC 1.1.99.3). Catalysed by gluconate 2-dehydrogenase alpha chain: DGo_PB0075; gluconate 2-dehydrogenase gamma chain: DGo_PB0074.
  D-Glycerate => 2-Phospho-D-glycerate. D-Glycerate + ATP <=> 2-Phospho-D-glycerate + ADP (R08572, EC 2.7.1.165). Catalysed by glycerate 2-kinase: DGo_CA1302.
  D-Glucono-1,5-lactone => D-Gluconic acid. D-Glucono-1,5-lactone + H2O <=> D-Gluconic acid (R01519, EC 3.1.1.17). Catalysed by gluconolactonase: DGo_CA0198.
  D-Ribose <=> D-Ribose 5-phosphate. ATP + D-Ribose <=> ADP + D-Ribose 5-phosphate (R01051, EC 2.7.1.15). Catalysed by ribokinase: rbsK (DGo_CA0715), pfkB (DGo_CA1212), DGo_PA0148.
  alpha-D-Ribose 1-phosphate <=> D-Ribose 5-phosphate (R01057, EC 5.4.2.2, 5.4.2.7). Catalysed by phosphoglucomutase: DGo_CA2598; phosphopentomutase: deoB (DGo_CA0936).
  2-Deoxy-D-ribose 1-phosphate <=> 2-Deoxy-D-ribose 5-phosphate (R02749, EC 5.4.2.7). Catalysed by phosphopentomutase: deoB.
  2-Deoxy-D-ribose 5-phosphate <=> D-Glyceraldehyde 3-phosphate. 2-Deoxy-D-ribose 5-phosphate <=> D-Glyceraldehyde 3-phosphate + Acetaldehyde (R01066, EC 4.1.2.4). Catalysed by deoxyribose-phosphate aldolase: deoC (DGo_CA1406).
  Deoxyribose <=> 2-Deoxy-D-ribose 5-phosphate. 2-Deoxy-D-ribose 5-phosphate + ADP <=> Deoxyribose + ATP (R02750, EC 2.7.1.15). Catalysed by ribokinase: rbsK, pfkB, DGo_PA0148.

Compounds on the reference map, across all species
Pyruvate; D-Glucose; D-Fructose 6-phosphate; D-Ribose 5-phosphate; D-Glyceraldehyde 3-phosphate; 5-Phospho-alpha-D-ribose 1-diphosphate; D-Ribose; 3-Phospho-D-glycerate; D-Glucono-1,5-lactone; D-Ribulose 5-phosphate; 2-Dehydro-3-deoxy-D-gluconate; beta-D-Glucose; D-Xylulose 5-phosphate; D-Gluconic acid; D-Glycerate; D-Erythrose 4-phosphate; 6-Phospho-D-gluconate; D-Fructose 1,6-bisphosphate; D-Glyceraldehyde; alpha-D-Ribose 1-phosphate; 2-Phospho-D-glycerate; alpha-D-Glucose 6-phosphate; 2-Deoxy-D-ribose 1-phosphate; 2-Deoxy-D-ribose 5-phosphate; D-Ribose 1,5-bisphosphate; beta-D-Glucose 6-phosphate; D-Ribulose 1,5-bisphosphate; 6-Phospho-2-dehydro-D-gluconate; D-Glucono-1,5-lactone 6-phosphate; Deoxyribose; Sedoheptulose; 2-Amino-2-deoxy-D-gluconate; 2-Dehydro-3-deoxy-6-phospho-D-gluconate; Sedoheptulose 7-phosphate; D-arabino-Hex-3-ulose 6-phosphate; 2-Keto-D-gluconic acid; D-Glucosaminate-6-phosphate

Modules complete in this genome
  PRPP biosynthesis, ribose-5P => PRPP (M00005)
  Pentose phosphate pathway, non-oxidative phase, fructose-6P => ribose-5P (M00007)

Related pathways
  Glycolysis / Gluconeogenesis; Pentose and glucuronate interconversions; Galactose metabolism; Purine metabolism; Pyrimidine metabolism; Histidine metabolism; Glyoxylate and dicarboxylate metabolism; Vitamin B6 metabolism
